NAD/NADH phosphorylation and dephosphorylation

Organism: Mimulus guttatus
Source: MguttatusCyc enzyme list, placed on PMN pathways by enzyme name (computationally predicted pathway/genome database)

Steps:
1. NAD+ + NADPH <=> NADH + NADP+ (EC 1.6.1.2, 1.6.1.1, 1.6.1.3; PYRNUTRANSHYDROGEN-RXN)
   no enzyme is linked to this step in the database
   follows step 3
2. NAD+ + ATP => H+ + NADP+ + ADP (EC 2.7.1, 2.7.1.23; NAD-KIN-RXN)
   enzyme: NAD kinase, encoded by Migut.M00692, Migut.N02339, Migut.C01062, Migut.D00621
   follows step 3
3. NADP+ + H2O => NAD+ + phosphate (EC 3.1.3.108; RXN-5822; location: periplasm (sensu Gram-negative Bacteria), cytosol)
   no enzyme is linked to this step in the database
   follows step 1
4. 4 H+ [out] + NAD+ [in] + a ubiquinol <=> 5 H+ [in] + NADH [in] + a ubiquinone (EC 7.1.1.2; NADH-DEHYDROG-A-RXN; location: inner membrane (sensu Gram-negative Bacteria))
   enzyme: NADH:ubiquinone oxidoreductase (H+-transporting), encoded by Migut.D01249, Migut.L00210, Migut.D02475, Migut.L02050, Migut.D01524, Migut.L00209, Migut.D01251, Migut.L00571, Migut.D01499, Migut.L00682, Migut.D00483, Migut.D01385, Migut.L00218, Migut.D01254, Migut.D01255, Migut.D01384, Migut.K00065, Migut.I00347, Migut.K01179, Migut.K00926, Migut.O00848, Migut.E00944, Migut.E00031, Migut.A00145, Migut.E00018, Migut.O00324, Migut.N02487, Migut.J00829, Migut.M02030, Migut.M01676, Migut.M00197, Migut.J00609, Migut.J01795, Migut.J01211, Migut.H00342, Migut.G00897, Migut.N01239, Migut.H01824, Migut.N01855, Migut.H02532, Migut.C00396, Migut.H02232, Migut.N01849, Migut.I00546, Migut.F00100, Migut.D00371, Migut.D01404, Migut.D01376, Migut.D01428, Migut.F00865, Migut.F01235, Migut.D01322, Migut.D01386, Migut.F01081, Migut.D01250, Migut.D00213, Migut.F01470, Migut.D01355, Migut.D01520, Migut.L00398, Migut.D01210
   enzyme: NADH:ubiquinone oxidoreductase, encoded by Migut.L00271, Migut.L00582, Migut.D02393, Migut.M00333, Migut.M01194, Migut.N02462, Migut.M00332, Migut.H01516, Migut.D02370, Migut.F00846
5. NADH + ATP => H+ + NADPH + ADP (EC 2.7.1, 2.7.1.86; NADH-KINASE-RXN)
   no enzyme is linked to this step in the database
   follows step 6
6. NADPH + H2O => NADH + phosphate (EC 3.1.3; RXN-7703)
   no enzyme is linked to this step in the database
   follows step 4

Genes (75): Migut.M00692, Migut.N02339, Migut.C01062, Migut.D00621, Migut.D01249, Migut.L00271, Migut.L00210, Migut.D02475, Migut.L02050, Migut.D01524, Migut.L00209, Migut.L00582, Migut.D01251, Migut.D02393, Migut.L00571, Migut.D01499, Migut.L00682, Migut.D00483, Migut.D01385, Migut.L00218, Migut.D01254, Migut.D01255, Migut.D01384, Migut.K00065, Migut.I00347, Migut.K01179, Migut.K00926, Migut.O00848, Migut.E00944, Migut.E00031, Migut.A00145, Migut.E00018, Migut.O00324, Migut.N02487, Migut.J00829, Migut.M00333, Migut.M01194, Migut.N02462, Migut.M02030, Migut.M01676, Migut.M00197, Migut.M00332, Migut.J00609, Migut.H01516, Migut.J01795, Migut.J01211, Migut.H00342, Migut.G00897, Migut.N01239, Migut.H01824, Migut.N01855, Migut.H02532, Migut.C00396, Migut.H02232, Migut.N01849, Migut.I00546, Migut.D02370, Migut.F00100, Migut.D00371, Migut.D01404, Migut.D01376, Migut.D01428, Migut.F00865, Migut.F01235, Migut.D01322, Migut.D01386, Migut.F01081, Migut.D01250, Migut.D00213, Migut.F01470, Migut.D01355, Migut.D01520, Migut.F00846, Migut.L00398, Migut.D01210

Identifier: PWY-5083
Pathway class: NAD Metabolism
Linked pathways: NAD+ -> NAD de novo biosynthesis I (from aspartate)
Evidence in the reference record: computational

Summary (from the reference record of this pathway):
General Background The pyridine nucleotides coenzymes NAD and NADP are omnipresent in all living organisms and are involved in a vast amount of reactions with an enormous variety of corresponding enzymes (>17% of all classified enzymes). The majority of these enzymes exhibit absolute stereospecificity, and use the coenzymes as acceptors for a hydride ion (H-) or an equivalent thereof originating from the reaction substrate. In most cases there is a specific interaction between the enzyme and the coenzyme, causing a change in the coenzyme stereochemistry. Based on this fact the pyridine nucleotide coenzymes are sometimes referred to as "cosubstrates" [PMID 3157549]. The dynamics and regulative aspects of both phosphorylation and desphosphorylation of NAD and NADH are not well understood. Whereas the importance of e.g. NAD(H) and NADP(H) is obvious through their close involvement in energy metabolism and reductive biosynthesis, their interconversion and the role of some of the participating enzymes requires further research. About This Pathway NAD kinases are found in all organisms indicating a crucial role for this enzyme. The enzymes have been discussed in the context of maintaining a physiological balance of reactive oxygen species (ROS) generated in mitochondria [PMID 15247403], where significant changes in the NADP+/NAD+ ratio arte observed upon oxidative stress [PMID 11337409]. On the other side a novel NADH kinase has been identified in Arabidopsis which is not associated with mitochondria and related metabolic processes. This NADH kinase has been discussed in connection with an increased metabolic flexibility of nicotinamide metabolism by uncoupling NADP+ synthesis from the redox status of the corresponding pool. However, further research is required to precisely describe its physiological role in the cell [PMID 15347288]. The interconversion of NAD+ to NAD(H) can be performed by two enzymes that are included in this pathway, the NAD(P) transhydrogenase (E.C. 1.6.1.1) where another pyridine nucleotide redox carrier is the acceptor of the hydride ion [PMID 10548498], and the NADH-ubiquinone oxidoreductase (E.C. 1.6.5.3), (also referred to as complex I), which couples oxidation of NAD(H) to the reduction of ubiquinone (and vice versa) [PMID 12837548]. The hydrolysis of NADP and NADPH in plants is carried out by corresponding phosphatases in dependence on the plant developmental stages and metabolic requirements. The NADP phosphatase activity correlates with the dormancy state of Avena sativa caryopses being involved in the maintenance of steady ratios of NADP and NADPH during seed imbibition, in spite of likewise increased NAD kinase activities [PMID 10944152]. While all of the processes and reactions mentioned so far are universal, the last two enzymes in this pathway have been described only in certain eukaryotic organisms. NADH kinase has been described only in green plants and several yeast species [PMID 15347288, 642063, 642066], and NADPH phosphatase was described only in Zea mays [PMID 16658848].
